Alternate Carbon Metabolism in Streptomyces albireticuli SMD11
Subsystem of EMBL GEMs Streptomyces albireticuli SMD11, a genome-scale metabolic model of Streptomyces albireticuli SMD11. It holds 87 reactions and 93 genes.
The model file names no subsystems; reactions are grouped by the subsystem or pathway that their identifiers have in BiGG, VMH, KEGG or MetaCyc, so a group may be only a fragment of its pathway.

1. S-Propane-1,2-diol facilitated transport (12PPDt)
   (S)-Propane-1,2-diol [extracellular space] ⇌ (S)-Propane-1,2-diol [cytosol]

2. Lacaldehyde reductase (S-propane-1,2-diol forming) (LCARS), EC 1.1.1.77
   H+ + L-Lactaldehyde + Nicotinamide adenine dinucleotide - reduced ⇌ (S)-Propane-1,2-diol + Nicotinamide adenine dinucleotide  (cytosol)
   Genes: WP_087924768.1

3. 3-hydroxycinnamate hydroxylase (3HCINNMH), EC 1.14.13.127
   3-hydroxycinnamic acid + H+ + Nicotinamide adenine dinucleotide - reduced + O2 → 2,3-dihydroxicinnamic acid + H2O + Nicotinamide adenine dinucleotide  (cytosol)
   Genes: WP_087926599.1

4. 2,3-dihydroxycinnamate 1,2-dioxygenase (DHCINDO), EC 1.13.11.16
   2,3-dihydroxicinnamic acid + O2 → H+ + 2-hydroxy-6-ketononatrienedioate  (cytosol)

5. 2-hydroxy-6-ketononotrienedioate hydrolase (HKNTDH), EC 3.7.1.14
   H2O + 2-hydroxy-6-ketononatrienedioate → Fumarate + H+ + 2-Oxopent-4-enoate  (cytosol)
   Genes: WP_087929200.1

6. 2-oxopent-4-enoate hydratase (OP4ENH), EC 4.2.1.80
   H2O + 2-Oxopent-4-enoate → 4-Hydroxy-2-oxopentanoate  (cytosol)

7. 4-hydroxy-2-oxopentanoate aldolase (HOPNTAL), EC 4.1.3.39
   4-Hydroxy-2-oxopentanoate → Acetaldehyde + Pyruvate  (cytosol)

8. Aldehyde dehydrogenase (acetaldehyde, NAD) (ALDD2x), EC 1.2.1.5
   Acetaldehyde + H2O + Nicotinamide adenine dinucleotide → Acetate + 2 H+ + Nicotinamide adenine dinucleotide - reduced  (cytosol)
   Genes: WP_087924768.1 or WP_087924865.1 or WP_087926950.1 or WP_087927814.1 or WP_087929044.1 or (WP_087924768.1 and WP_087928316.1)

9. Aldehyde dehydrogenase (acetaldehyde, NADP) (ALDD2y), EC 1.2.1.5
   Acetaldehyde + H2O + Nicotinamide adenine dinucleotide phosphate → Acetate + 2 H+ + Nicotinamide adenine dinucleotide phosphate - reduced  (cytosol)
   Genes: WP_087929044.1

10. Methylisocitrate lyase (MCITL2), EC 4.1.3.30
   Methylisocitrate ⇌ Pyruvate + Succinate  (cytosol)
   Genes: WP_087929660.1 or WP_087930808.1

11. 3-(3-hydroxy-phenyl)propionate hydroxylase (3HPPPNH), EC 1.14.13.127
   3-(3-hydroxy-phenyl)propionate + H+ + Nicotinamide adenine dinucleotide - reduced + O2 → 3-(2,3-Dihydroxyphenyl)propanoate + H2O + Nicotinamide adenine dinucleotide  (cytosol)
   Genes: WP_087926599.1

12. 2,3-dihydroxypheylpropionate 1,2-dioxygenase (HPPPNDO), EC 1.13.11.16
   3-(2,3-Dihydroxyphenyl)propanoate + O2 → H+ + 2-Hydroxy-6-oxonona-2,4-diene-1,9-dioate  (cytosol)

13. 2-hydroxy-6-ketonona-2,4-dienedioic acid hydrolase (HKNDDH), EC 3.7.1.14
   H2O + 2-Hydroxy-6-oxonona-2,4-diene-1,9-dioate → H+ + 2-Oxopent-4-enoate + Succinate  (cytosol)
   Genes: WP_087929200.1

14. Arbutin 6-phosphate glucohydrolase (AB6PGH), EC 3.2.1.86
   Arbutin 6-phosphate + H2O → D-Glucose 6-phosphate + Hydroquinone  (cytosol)
   Genes: WP_087928087.1

15. Phosphoglucomutase (PGMT), EC 5.4.2.5
   D-Glucose 1-phosphate ⇌ D-Glucose 6-phosphate  (cytosol)
   Genes: WP_087927455.1

16. Alpha,alpha-trehalose-phosphate synthase (UDP-forming) (TRE6PS), EC 2.4.1.15
   D-Glucose 6-phosphate + UDPglucose → H+ + Alpha,alpha'-Trehalose 6-phosphate + UDP  (cytosol)
   Genes: WP_087926777.1

17. Trehalose-phosphatase (TRE6PP), EC 3.1.3.12
   H2O + Alpha,alpha'-Trehalose 6-phosphate → Phosphate + Trehalose  (cytosol)
   Genes: WP_087926779.1 or (WP_087925290.1 and WP_087926779.1)

18. Maltose trehalose isomerase (MTI), EC 5.4.99.16
   Trehalose ⇌ Maltose  (cytosol)
   Genes: WP_087926181.1

19. Amylomaltase (maltotriose) (AMALT1), EC 2.4.1.25
   Maltose + Maltotriose → D-Glucose + Maltotetraose  (cytosol)
   Genes: WP_087928095.1

20. Amylomaltase (maltotetraose) (AMALT2), EC 2.4.1.25
   Maltose + Maltotetraose → D-Glucose + Maltopentaose  (cytosol)
   Genes: WP_087928095.1

21. Amylomaltase (maltopentaose) (AMALT3), EC 2.4.1.25
   Maltose + Maltopentaose → D-Glucose + Maltohexaose  (cytosol)
   Genes: WP_087928095.1

22. Amylomaltase (maltohexaose) (AMALT4), EC 2.4.1.25
   Maltose + Maltohexaose → D-Glucose + Maltoheptaose  (cytosol)
   Genes: WP_087928095.1

23. Maltooligosyltrehalose synthase (maltopentaose) (MOTS2)
   Maltopentaose → Maltotriosyltrehalose  (cytosol)

24. Maltooligosyltrehalose trehalohydrolase (maltotriosyltrehalose) (MOTH2)
   H2O + Maltotriosyltrehalose → Maltotriose + Trehalose  (cytosol)

25. N-acetylmuramate 6-phosphate hydrolase (ACM6PH), EC 4.2.1.126
   N-acetylmuramate 6-phosphate + H2O → N-Acetyl-D-glucosamine 6-phosphate + D-Lactate  (cytosol)
   Genes: WP_087926771.1

26. N-acetylglucosamine-6-phosphate deacetylase (AGDC), EC 3.5.1.25
   N-Acetyl-D-glucosamine 6-phosphate + H2O → Acetate + D-Glucosamine 6-phosphate  (cytosol)
   Genes: WP_087925303.1 or WP_087926784.1

27. Glucosamine-6-phosphate deaminase (G6PDA), EC 3.5.99.6
   D-Glucosamine 6-phosphate + H2O → D-Fructose 6-phosphate + Ammonium  (cytosol)
   Genes: WP_087926324.1

28. Mannose-6-phosphate isomerase (MAN6PI), EC 5.3.1.8
   D-Mannose 6-phosphate ⇌ D-Fructose 6-phosphate  (cytosol)
   Genes: WP_087927873.1 or WP_087929111.1

29. N-acetylmannosamine 6-phosphate epimerase (AMANAPEr), EC 5.1.3.9
   N-Acetyl-D-mannosamine 6-phosphate ⇌ N-Acetyl-D-glucosamine 6-phosphate  (cytosol)

30. Alcohol dehydrogenase (glycerol) (ALCD19), EC 1.1.1.72
   D-Glyceraldehyde + H+ + Nicotinamide adenine dinucleotide - reduced ⇌ Glycerol + Nicotinamide adenine dinucleotide  (cytosol)
   Genes: WP_087927637.1

31. Glycerol kinase (GLYK), EC 2.7.1.30
   ATP + Glycerol → ADP + Glycerol 3-phosphate + H+  (cytosol)
   Genes: WP_087928832.1 or WP_087929104.1

32. Glycerol-3-phosphatase (G3PT), EC 3.1.3.21
   Glycerol 3-phosphate + H2O → Glycerol + Phosphate  (cytosol)
   Genes: WP_087928302.1

33. Aldehyde dehydrogenase (phenylacetaldehyde, NAD) (ALDD19xr), EC 1.2.1.5
   H2O + Nicotinamide adenine dinucleotide + Phenylacetaldehyde ⇌ 2 H+ + Nicotinamide adenine dinucleotide - reduced + Phenylacetic acid  (cytosol)
   Genes: WP_087928870.1

34. Phenylacetate-CoA ligase (PACCOAL), EC 6.2.1.30
   ATP + Coenzyme A + Phenylacetic acid → AMP + Phenylacetyl-CoA + Diphosphate  (cytosol)
   Genes: WP_087929692.1 or WP_087930792.1

35. Ring 1,2-phenylacetyl-CoA epoxidase (NADPH) (PACCOAE)
   H+ + Nicotinamide adenine dinucleotide phosphate - reduced + O2 + Phenylacetyl-CoA → H2O + Nicotinamide adenine dinucleotide phosphate + Ring 1,2-epoxyphenylacetyl-CoA  (cytosol)
   Genes: WP_087927284.1 and WP_087927285.1 and WP_087927286.1 and WP_087927287.1 and WP_087927288.1

36. Ring 1,2-epoxyphenylacetyl-CoA isomerase (oxepin-CoA forming) (REPHACCOAI)
   Ring 1,2-epoxyphenylacetyl-CoA ⇌ 2-oxepin-2(3H)-ylideneacetyl-CoA  (cytosol)
   Genes: WP_087926425.1

37. Oxepin-CoA hydrolase/ 3-oxo-5,6-dehydrosuberyl-CoA semialdehyde dehydrogenase (NADP+) (OXCOAHDH)
   2-oxepin-2(3H)-ylideneacetyl-CoA + 2 H2O + Nicotinamide adenine dinucleotide phosphate → 3-oxo-5,6-dehydrosuberyl-CoA + 2 H+ + Nicotinamide adenine dinucleotide phosphate - reduced  (cytosol)

38. 3-oxo-5,6-dehydrosuberyl-CoA thiolase (OXDHCOAT), EC 2.3.1.223
   3-oxo-5,6-dehydrosuberyl-CoA + Coenzyme A → 2,3-dehydroadipyl-CoA + Acetyl-CoA  (cytosol)
   Genes: WP_087925680.1 and WP_087926425.1

39. 2,3-dehydroadipyl-CoA hydratase (DHACOAH), EC 4.2.1.17
   2,3-dehydroadipyl-CoA + H2O ⇌ (3S)-3-Hydroxyadipyl-CoA  (cytosol)
   Genes: WP_087925335.1 or WP_087925690.1 or WP_087929271.1

40. 3-hydroxyadipyl-CoA dehydrogenase (NAD+) (HADPCOADH3), EC 1.1.1.35
   (3S)-3-Hydroxyadipyl-CoA + Nicotinamide adenine dinucleotide ⇌ H+ + Nicotinamide adenine dinucleotide - reduced + 3-Oxoadipyl-CoA  (cytosol)

41. Aldehyde dehydrogenase (propanal, NADP) (ALDD3y)
   H2O + Nicotinamide adenine dinucleotide phosphate + Propanal → 2 H+ + Nicotinamide adenine dinucleotide phosphate - reduced + Propionate (n-C3:0)  (cytosol)
   Genes: WP_087929044.1

42. Propionate kinase (PPAKr), EC 2.7.2.15
   ADP + Propanoyl phosphate ⇌ ATP + Propionate (n-C3:0)  (cytosol)
   Genes: WP_087926209.1 or WP_087926779.1

43. Aldehyde dehydrogenase (butanal, NAD) (ALDD4)
   Butanal + H2O + Nicotinamide adenine dinucleotide → Butyrate (n-C4:0) + 2 H+ + Nicotinamide adenine dinucleotide - reduced  (cytosol)
   Genes: WP_087926950.1 or WP_087927814.1

44. Allantoate amidohydrolase (ALLTAMH), EC 3.5.3.9
   Allantoate + 2 H+ + 2 H2O → CO2 + 2 Ammonium + (-)-Ureidoglycolate  (cytosol)
   Genes: WP_087927837.1

45. N-acetyl-D-mannosamine kinase (AMANK), EC 2.7.1.60
   N-Acetyl-D-mannosamine + ATP → N-Acetyl-D-mannosamine 6-phosphate + ADP + H+  (cytosol)

46. Arginine deiminase (ARGDr), EC 3.5.3.6
   L-Arginine + H2O → L-Citrulline + Ammonium  (cytosol)
   Genes: WP_087925768.1 or WP_087928354.1

47. 6-phospho-beta-glucosidase (BGLA1)
   H2O + 6pgg c → D-Glucose 6-phosphate + D-Glucose  (cytosol)
   Genes: WP_087928087.1

48. 3,5-cyclic-nucleotide phosphodiesterase (CDGUNPD)
   H2O + Cyclic diguanosine monophosphate → H+ + 5-Phosphoguanylyl(3->5)guanosine  (cytosol)
   Genes: WP_087925955.1 or WP_087926139.1 or WP_087926345.1 or WP_087927329.1 or WP_087929017.1 or WP_087930428.1 or WP_087930531.1 or WP_087930653.1

49. 2-dehydro-3-deoxygluconokinase (DDGLK), EC 2.7.1.45
   2-Dehydro-3-deoxy-D-gluconate + ATP → 2-Dehydro-3-deoxy-D-gluconate 6-phosphate + ADP + H+  (cytosol)
   Genes: WP_087930451.1

50. 2,4-dihydroxyhept-2-ene-1,7-dioic acid aldolase (DHEDAA), EC 4.1.2.52
   2,4-Dihydroxyhept-2-enedioate → Pyruvate + Succinic semialdehyde  (cytosol)

51. D(-)-tartrate dehydratase (DTARTD), EC 4.2.1.81
   D-tartrate → H2O + Oxaloacetate  (cytosol)
   Genes: WP_087926481.1

52. 2-methylcitrate synthase (MCITS), EC 2.3.3.5
   H2O + Oxaloacetate + Propanoyl-CoA → 2-Methylcitrate + Coenzyme A + H+  (cytosol)

53. 2-methylcitrate dehydratase (MCITD), EC 4.2.1.79
   2-Methylcitrate → Cis-2-Methylaconitate + H2O  (cytosol)
   Genes: WP_087929659.1

54. 2-methylisocitrate dehydratase (MICITDr), EC 4.2.1.99
   Cis-2-Methylaconitate + H2O ⇌ Methylisocitrate  (cytosol)

55. Fructose-1-phosphate kinase (FRUK), EC 2.7.1.56
   ATP + D-Fructose 1-phosphate → ADP + D-Fructose 1,6-bisphosphate + H+  (cytosol)
   Genes: WP_087927698.1

56. Gluconokinase (GNK), EC 2.7.1.12
   ATP + D-Gluconate → 6-Phospho-D-gluconate + ADP + H+  (cytosol)
   Genes: WP_087930468.1

57. Hexokinase (D-fructose:ATP) (HEX7), EC 2.7.1.4
   ATP + D-Fructose → ADP + D-Fructose 6-phosphate + H+  (cytosol)
   Genes: WP_087924957.1 or WP_087928591.1

58. Hydroxypyruvate isomerase (HPYRI), EC 5.3.1.22
   Hydroxypyruvate ⇌ 2-Hydroxy-3-oxopropanoate  (cytosol)
   Genes: WP_087925607.1

59. Tartronate semialdehyde reductase (TRSARr), EC 1.1.1.60
   2-Hydroxy-3-oxopropanoate + H+ + Nicotinamide adenine dinucleotide - reduced ⇌ (R)-Glycerate + Nicotinamide adenine dinucleotide  (cytosol)
   Genes: WP_087925608.1

60. Hydroxypyruvate reductase (NADH) (HPYRRx), EC 1.1.1.81
   H+ + Hydroxypyruvate + Nicotinamide adenine dinucleotide - reduced → (R)-Glycerate + Nicotinamide adenine dinucleotide  (cytosol)
   Genes: WP_087930509.1

61. Ketoinositol reductase (INOSR)
   Myo-Inositol + Nicotinamide adenine dinucleotide phosphate ⇌ H+ + Nicotinamide adenine dinucleotide phosphate - reduced + 2-Inosose  (cytosol)
   Genes: WP_087929135.1 or WP_087929381.1

62. B-galactosidase (LACZ), EC 3.2.1.23
   H2O + Lactose → D-Galactose + D-Glucose  (cytosol)
   Genes: WP_087925019.1

63. Galactokinase (GALKr), EC 2.7.1.6
   ATP + D-Galactose ⇌ ADP + Alpha-D-Galactose 1-phosphate + H+  (cytosol)
   Genes: WP_087927769.1

64. B-galactosidase (LACZpp), EC 3.2.1.23
   H2O + Lactose → D-Galactose + D-Glucose  (periplasm)

65. Lactaldehyde dehydrogenase (LCADi), EC 1.2.1.22
   H2O + L-Lactaldehyde + Nicotinamide adenine dinucleotide → 2 H+ + L-Lactate + Nicotinamide adenine dinucleotide - reduced  (cytosol)
   Genes: WP_087926950.1 or WP_087927637.1 or WP_087927814.1 or WP_087929044.1

66. Methylmalonyl-CoA mutase (MMM)
   Succinyl-CoA → (S)-Methylmalonyl-CoA  (cytosol)
   Genes: WP_087925525.1

67. Methylmalonyl-CoA epimerase (MME), EC 5.1.99.1
   (R)-Methylmalonyl-CoA ⇌ (S)-Methylmalonyl-CoA  (cytosol)
   Genes: WP_087925350.1 or WP_087926228.1

68. Methylmalonyl-CoA mutase (MMM2), EC 5.4.99.2
   Succinyl-CoA → (R)-Methylmalonyl-CoA  (cytosol)
   Genes: WP_087925525.1 or (WP_087926622.1 and WP_087926661.1) or (WP_087929150.1 and WP_087929151.1)

69. Phosphoglycolate phosphatase (PGLYCP), EC 3.1.3.18
   2-Phosphoglycolate + H2O → Glycolate + Phosphate  (cytosol)
   Genes: WP_087927455.1 or WP_087928397.1

70. Glycolate oxidase (GLYCTO2)
   Glycolate + Ubiquinone-8 → Glyoxylate + Ubiquinol-8  (cytosol)
   Genes: WP_087927936.1

71. Glycolate oxidase (GLYCTO3)
   Glycolate + Menaquinone 8 → Glyoxylate + Menaquinol 8  (cytosol)
   Genes: WP_087927936.1

72. Glycolate oxidase (GLYCTO4)
   2-Demethylmenaquinone 8 + Glycolate → 2-Demethylmenaquinol 8 + Glyoxylate  (cytosol)
   Genes: WP_087927936.1

73. Phosphomannomutase (PMANM), EC 5.4.2.8
   D-Mannose 1-phosphate ⇌ D-Mannose 6-phosphate  (cytosol)
   Genes: WP_087926563.1 or WP_087927588.1 or WP_087927870.1 or WP_087929111.1

74. Mannose 6-phosphate phosphatase (MN6PP)
   H2O + D-Mannose 6-phosphate → D-Mannose + Phosphate  (cytosol)
   Genes: WP_087928701.1

75. Hexokinase (D-mannose:ATP) (HEX4), EC 2.7.1.7
   ATP + D-Mannose → ADP + H+ + D-Mannose 6-phosphate  (cytosol)
   Genes: WP_087924957.1

76. Phosphopentomutase 2 (deoxyribose) (PPM2), EC 5.4.2.7
   2-Deoxy-D-ribose 1-phosphate ⇌ 2-Deoxy-D-ribose 5-phosphate  (cytosol)

77. Deoxyribose-phosphate aldolase (DRPA), EC 4.1.2.4
   2-Deoxy-D-ribose 5-phosphate → Acetaldehyde + Glyceraldehyde 3-phosphate  (cytosol)
   Genes: WP_087926565.1

78. Phosphate acetyltransferase (PTA2), EC 2.3.1.8
   Phosphate + Propanoyl-CoA → Coenzyme A + Propanoyl phosphate  (cytosol)
   Genes: WP_087926208.1

79. Ribokinase (RBK), EC 2.7.1.15
   ATP + D-Ribose → ADP + H+ + Alpha-D-Ribose 5-phosphate  (cytosol)
   Genes: WP_087928196.1 or WP_087930281.1

80. UDPglucose 4-epimerase (UDPG4E), EC 5.1.3.2
   UDPglucose ⇌ UDPgalactose  (cytosol)
   Genes: WP_087925807.1 or WP_087926393.1 or WP_087927407.1 or WP_087927768.1 or WP_087929290.1 or WP_087930587.1

81. 4-methyl-2-oxopentaoate dehydrogenase (ferredoxin) (VOR1b)
   4-Methyl-2-oxopentanoate + Coenzyme A + Ferredoxin (oxidized form 4:2) ⇌ CO2 + H+ + Isovaleryl-CoA + Ferredoxin (reduced form 4:2)  (cytosol)

82. 3-methyl-2-oxopentanoate dehydrogenase (ferredoxin) (VOR3b)
   (S)-3-Methyl-2-oxopentanoate + Coenzyme A + Ferredoxin (oxidized form 4:2) ⇌ CO2 + H+ + 2-Methylbutanoyl-CoA + Ferredoxin (reduced form 4:2)  (cytosol)

83. Xylose isomerase (XYLI1), EC 5.3.1.5
   D-Xylose ⇌ D-Xylulose  (cytosol)

84. Xylulokinase (XYLK), EC 2.7.1.17
   ATP + D-Xylulose → ADP + H+ + D-Xylulose 5-phosphate  (cytosol)
   Genes: WP_087928240.1 or WP_087930075.1

85. L-ribulose-phosphate 4-epimerase (RBP4E), EC 5.1.3.4
   L-Ribulose 5-phosphate ⇌ D-Xylulose 5-phosphate  (cytosol)
   Genes: WP_087926671.1

86. L-xylulokinase (XYLK2), EC 2.7.1.53
   ATP + L-Xylulose → ADP + H+ + L-Xylulose 5-phosphate  (cytosol)
   Genes: WP_087930076.1

87. L-xylulose 5-phosphate 3-epimerase (X5PL3E), EC 5.1.3.22
   L-Xylulose 5-phosphate → L-Ribulose 5-phosphate  (cytosol)